Lipopolysaccharide biosynthesis in Algoriella xinjiangensis

Class: Bacterial outer membrane biogenesis. Proteins placed by automatic annotation (unreviewed entries).

Member: 3-deoxy-8-phosphooctulonate synthase (EC 2.5.1.55). Genes: SAMN05421738_10281 (A0A1I4T6X2)
  D-arabinose 5-phosphate + phosphoenolpyruvate + H2O = 3-deoxy-alpha-D-manno-2-octulosonate-8-phosphate + phosphate [RHEA:14053]
